Klebsiella pneumoniae AR_0115
=============================

Carbohydrate-active enzymes of this genome, by CAZy family (locus or protein name [GenBank protein]).
Taxonomy ID: 573
Lineage: cellular organisms; Bacteria; Pseudomonadati; Pseudomonadota; Gammaproteobacteria; Enterobacterales; Enterobacteriaceae; Klebsiella; complex; Klebsiella pneumoniae
Glycoside Hydrolases (GH) in 69 proteins; GlycosylTransferases (GT) in 44 proteins; Polysaccharide Lyases (PL) in 1 proteins; Carbohydrate Esterases (CE) in 5 proteins; Carbohydrate-Binding Modules (CBM) in 13 proteins

GH1 (8): AM362_22690 [ARA54606.1]; AM362_01725 [ARA50774.1]; AM362_00840 [ARA50606.1]; AM362_00750 [ARA50589.1]; AM362_27635 [ARA55501.1]; AM362_15870 [ARA53370.1]; AM362_02160 [ARA50855.1]; AM362_26315 [ARA55254.1]
GH2 (2): AM362_21935 (fragment) [ARA54466.1]; AM362_28805 (LacZ) [ARA55957.1]
GH3 (2): AM362_17485 [ARA53656.1]; AM362_26275 [ARA55246.1]
GH4 (7): AM362_06660 [ARA51688.1]; AM362_06270 [ARA51617.1]; AM362_18230 [ARA53793.1]; AM362_21465 [ARA54379.1]; AM362_09775 [ARA55690.1]; AM362_19050 [ARA53944.1]; AM362_08970 [ARA52105.1]
GH5+CBM35 (1): AM362_00845 [ARA50607.1]
GH8 (2): AM362_05520 [ARA51479.1]; AM362_05560 [ARA51486.1]
GH13 (4): AM362_22020 [ARA54481.1]; AM362_05835 [ARA51535.1]; AM362_09785 [ARA52253.1]; AM362_25290 [ARA55068.1]
GH18 (1): AM362_17990 [ARA53748.1]
GH23 (6): AM362_08625 [ARA52038.1]; AM362_27930 [ARA55558.1]; AM362_19395 [ARA54007.1]; AM362_10900 [ARA55699.1]; AM362_02510 [ARA50923.1]; AM362_24640 (EmtA) [ARA54951.1]
GH23+CBM50+CBM50 (1): AM362_12215 [ARA52701.1]
GH24 (4): AM362_00130 [ARA50478.1]; AM362_16175 [ARA53426.1]; AM362_13820 [ARA53000.1]; AM362_19285 [ARA53987.1]
GH31 (2): AM362_06280 [ARA51619.1]; AM362_15900 [ARA53374.1]
GH32 (2): AM362_14185 [ARA53070.1]; AM362_01785 [ARA55627.1]
GH33 (1): AM362_21805 [ARA54444.1]
GH36 (1): AM362_07275 [ARA51802.1]
GH37 (2): AM362_24630 (TreA) [ARA54949.1]; AM362_05450 (TreF) [ARA51465.1]
GH42 (1): AM362_13355 [ARA52913.1]
GH43 (1): AM362_11600 [ARA52592.1]
GH43+CBM91 (2): AM362_10170 [ARA52323.1]; AM362_02955 [ARA50998.1]
GH53 (1): AM362_13350 [ARA52912.1]
GH77 (1): AM362_05010 [ARA51380.1]
GH78 (1): AM362_22305 [ARA54537.1]
GH102 (1): AM362_01360 [ARA50708.1]
GH103 (1): AM362_00660 [ARA50571.1]
GH105 (1): AM362_25125 [ARA55040.1]
GH108 (1): AM362_18690 [ARA53881.1]
GH186 (2): AM362_17260 (MdoG) [ARA53615.1]; AM362_22600 (MdoD) [ARA54589.1]
GHnc (5): AM362_29850 [ARA56146.1]; AM362_02765 [ARA50967.1]; AM362_05825 [ARA51533.1]; AM362_29105 [ARA56006.1]; AM362_17440 [ARA53649.1]
GT2 (13): AM362_25825 [ARA55162.1]; AM362_25845 [ARA55166.1]; AM362_06040 [ARA51576.1]; AM362_17265 [ARA53616.1]; AM362_25955 [ARA55186.1]; AM362_09040 [ARA52118.1]; AM362_05530 (BcsA) [ARA51480.1]; AM362_05335 [ARA51442.1]; AM362_05965 [ARA51561.1]; AM362_25835 [ARA55164.1]; AM362_25950 [ARA55185.1]; AM362_05580 [ARA51490.1]; AM362_06030 [ARA51574.1]
GT4 (3): AM362_06020 [ARA51572.1]; AM362_25840 [ARA55165.1]; AM362_06025 [ARA51573.1]
GT5 (1): AM362_05065 [ARA51391.1]
GT9 (5): AM362_06015 [ARA51571.1]; AM362_06005 [ARA51569.1]; AM362_17875 [ARA55770.1]; AM362_05985 [ARA51565.1]; AM362_05990 [ARA51566.1]
GT19 (1): AM362_12060 [ARA52677.1]
GT20 (1): AM362_25140 [ARA55043.1]
GT26 (1): AM362_07785 [ARA51893.1]
GT28 (1): AM362_11495 [ARA52571.1]
GT30 (1): AM362_06035 [ARA51575.1]
GT35 (2): AM362_05060 [ARA51390.1]; AM362_05015 [ARA51381.1]
GT51 (4): AM362_27760 [ARA55525.1]; AM362_11900 [ARA52646.1]; AM362_04020 [ARA51197.1]; AM362_04910 [ARA51360.1]
GT56 (1): AM362_07775 [ARA51891.1]
GT73 (1): AM362_05995 [ARA51567.1]
GT83 (1): AM362_05320 [ARA51439.1]
GT111+GT8 (1): AM362_25855 [ARA55168.1]
GT119 (2): AM362_11490 [ARA52570.1]; AM362_14885 [ARA53202.1]
GT120 (1): AM362_07780 [ARA51892.1]
GT121 (1): AM362_06000 [ARA51568.1]
GT122 (1): AM362_25890 [ARA55174.1]
GTnc (1): AM362_25900 [ARA55175.1]
PL22 (1): AM362_01820 [ARA50791.1]
CE4 (1): AM362_20870 [ARA54278.1]
CE4+GH153 (1): AM362_09045 (PgaB) [ARA55682.1]
CE8 (1): AM362_15550 [ARA53312.1]
CE9 (1): AM362_15060 [ARA53229.1]
CE11 (1): AM362_11525 [ARA52577.1]
CBM34+GH13 (1): AM362_12895 [ARA52825.1]
CBM41+CBM48+GH13 (1): AM362_11875 [ARA52641.1]
CBM48+GH13 (2): AM362_05075 [ARA51393.1]; AM362_05080 [ARA51394.1]
CBM50 (4): AM362_21245 [ARA54342.1]; AM362_25035 [ARA55022.1]; AM362_01025 (NlpD) [ARA50641.1]; AM362_02085 [ARA50841.1]